Pathway: Novobiocin biosynthesis - Mycobacteroides saopaulense
KEGG pathway msao00401
Organism: Mycobacteroides saopaulense (Prokaryotes > Bacteria > Actinomycetota > Mycobacteroides)
Derived from the reference map by orthology, which does not show that the pathway is active here.
Class: Metabolism > Biosynthesis of other secondary metabolites

## Reactions
- L-Tyrosine <=> 3-(4-Hydroxyphenyl)pyruvate. L-Tyrosine + 2-Oxoglutarate <=> 3-(4-Hydroxyphenyl)pyruvate + L-Glutamate (R00734, EC 2.6.1.9). Catalysed by histidinol-phosphate aminotransferase: MYCSP_09290, MYCSP_11825, MYCSP_08245, MYCSP_01005.
- Prephenate => 3-(4-Hydroxyphenyl)pyruvate. Prephenate + NAD+ <=> 3-(4-Hydroxyphenyl)pyruvate + CO2 + NADH + H+ (R01728, EC 1.3.1.12). Catalysed by prephenate dehydrogenase: MYCSP_01135.
